Protein translocation > mitochondrion > inner mitochondrion membrane TIM translocation system > component Tim21
Oryza alta, MapMan bin assignment (PLAZA 5.0)

Identifier: 23.2.3.6
Parent bin: Protein translocation > mitochondrion > inner mitochondrion membrane TIM translocation system

Genes assigned to this bin (2):
- GWHGAZTO023146
- GWHGAZTO001575
